L-cysteine biosynthesis in Amycolatopsis dendrobii

Class: Amino-acid biosynthesis. Proteins placed by automatic annotation (unreviewed entries).

Sub-pathway: L-cysteine from L-homocysteine and L-serine
Step 1 of 2: cystathionine beta-synthase (EC 4.2.1.22). Genes: H4281_06340 (A0A7W3Z9E0)
  L-homocysteine + L-serine = L,L-cystathionine + H2O [RHEA:10112]
